UDP-4-deoxy-4-formamido-beta-L-arabinose biosynthesis in Xenorhabdus bovienii str. kraussei Quebec

Class: Nucleotide-sugar biosynthesis. Proteins placed by automatic annotation (unreviewed entries).

Sub-pathway: UDP-4-deoxy-4-formamido-beta-L-arabinose from UDP-alpha-D-glucuronate
Step 1 of 3: UDP-glucuronic acid oxidase (UDP-4-keto-hexauronic acid decarboxylating) (EC 1.1.1.305); UDP-4-amino-4-deoxy-L-arabinose formyltransferase (EC 2.1.2.13). Genes: pbgP (XBKQ1_1580051, A0A077PGH1)
  UDP-alpha-D-glucuronate + NAD(+) = UDP-beta-L-threo-pentopyranos-4-ulose + CO2 + NADH [RHEA:24702]
  UDP-4-amino-4-deoxy-beta-L-arabinose + (6R)-10-formyltetrahydrofolate = UDP-4-deoxy-4-formamido-beta-L-arabinose + (6S)-5,6,7,8-tetrahydrofolate + H(+) [RHEA:24706]
Step 2 of 3: UDP-4-amino-4-deoxy-L-arabinose aminotransferase (EC 2.6.1.87). Genes: pgbP (XBKQ1_1580049, A0A077PDZ4)
  UDP-4-amino-4-deoxy-beta-L-arabinose + 2-oxoglutarate = UDP-beta-L-threo-pentopyranos-4-ulose + L-glutamate [RHEA:24710]
